L-arginine biosynthesis in Plasticicumulans lactativorans

Class: Amino-acid biosynthesis. Proteins placed by automatic annotation (unreviewed entries).

Sub-pathway: N(2)-acetyl-L-ornithine from L-glutamate
Step 1 of 4: amino-acid N-acetyltransferase (EC 2.3.1.1). Genes: argA (EV699_101171, A0A4R2LBP4)
  L-glutamate + acetyl-CoA = N-acetyl-L-glutamate + CoA + H(+) [RHEA:24292]
Step 1 of 4: amino-acid N-acetyltransferase (EC 2.3.1.1); glutamate N-acetyltransferase (EC 2.3.1.35). Genes: argJ (EV699_11689, A0A4R2L1M1)
  L-glutamate + acetyl-CoA = N-acetyl-L-glutamate + CoA + H(+) [RHEA:24292]
  N(2)-acetyl-L-ornithine + L-glutamate = N-acetyl-L-glutamate + L-ornithine [RHEA:15349]
Step 2 of 4: acetylglutamate kinase (EC 2.7.2.8). Genes: argB (EV699_10843, A0A4R2L6A0)
  N-acetyl-L-glutamate + ATP = N-acetyl-L-glutamyl 5-phosphate + ADP [RHEA:14629]
Step 3 of 4: N-acetyl-gamma-glutamyl-phosphate reductase (EC 1.2.1.38). Genes: argC (EV699_103209, A0A4R2LAC1)
  N-acetyl-L-glutamate 5-semialdehyde + phosphate + NADP(+) = N-acetyl-L-glutamyl 5-phosphate + NADPH + H(+) [RHEA:21588]
Step 4 of 4: acetylornithine transaminase (EC 2.6.1.11). Genes: argD (EV699_10643, A0A4R2L652)
  N(2)-acetyl-L-ornithine + 2-oxoglutarate = N-acetyl-L-glutamate 5-semialdehyde + L-glutamate [RHEA:18049]

Sub-pathway: carbamoyl phosphate from bicarbonate
Step 1 of 1: carbamoyl-phosphate synthase (glutamine-hydrolyzing) (EC 6.3.5.5). Genes: carA (EV699_10316, A0A4R2LT59)
  hydrogencarbonate + L-glutamine + 2 ATP + H2O = carbamoyl phosphate + L-glutamate + 2 ADP + phosphate + 2 H(+) [RHEA:18633]
  L-glutamine + H2O = L-glutamate + NH4(+) [RHEA:15889]
Step 1 of 1: carbamoyl-phosphate synthase (glutamine-hydrolyzing) (EC 6.3.5.5); carbamoyl-phosphate synthase (ammonia) (EC 6.3.4.16). Genes: carB (EV699_10317, A0A4R2LEG3)
  hydrogencarbonate + L-glutamine + 2 ATP + H2O = carbamoyl phosphate + L-glutamate + 2 ADP + phosphate + 2 H(+) [RHEA:18633]
  hydrogencarbonate + NH4(+) + 2 ATP = carbamoyl phosphate + 2 ADP + phosphate + 2 H(+) [RHEA:18029]

Sub-pathway: L-arginine from L-ornithine and carbamoyl phosphate
Step 2 of 3: argininosuccinate synthase (EC 6.3.4.5). Genes: argG (EV699_12641, A0A4R2LDD0)
  L-citrulline + L-aspartate + ATP = 2-(N(omega)-L-arginino)succinate + AMP + diphosphate + H(+) [RHEA:10932]
Step 3 of 3: argininosuccinate lyase (EC 4.3.2.1). Genes: argH (EV699_107114, A0A4R2L707)
  2-(N(omega)-L-arginino)succinate = fumarate + L-arginine [RHEA:24020]
